Terpenoid backbone biosynthesis - Acidaminococcus fermentans
KEGG pathway afn00900
Organism: Acidaminococcus fermentans (Prokaryotes > Bacteria > other Bacillota > Acidaminococcus)
Genes are placed on KEGG's reference pathway by orthology. The organism may not use every step.
Class: Metabolism > Metabolism of terpenoids and polyketides

Terpenoids, also known as isoprenoids, are a large class of natural products consisting of isoprene (C5) units. There are two biosynthetic pathways, the mevalonate pathway and the non-mevalonate pathway or the MEP/DOXP pathway, for the terpenoid building blocks: isopentenyl diphosphate (IPP) and dimethylallyl diphosphate (DMAPP). The action of prenyltransferases then generates higher-order building blocks: geranyl diphosphate (GPP), farsenyl diphosphate (FPP), and geranylgeranyl diphosphate (GGPP), which are the precursors of monoterpenoids (C10), sesquiterpenoids (C15), and diterpenoids (C20), respectively. Condensation of these building blocks gives rise to the precursors of sterols (C30) and carotenoids (C40). The MEP/DOXP pathway is absent in higher animals and fungi, but in green plants the MEP/DOXP and mevalonate pathways co-exist in separate cellular compartments. The MEP/DOXP pathway, operating in the plastids, is responsible for the formation of essential oil monoterpenes and linalyl acetate, some sesquiterpenes, diterpenes, and carotenoids and phytol. The mevalonate pathway, operating in the cytosol, gives rise to triterpenes, sterols, and most sesquiterpenes.

C5 isoprenoid biosynthesis, non-mevalonate pathway (module M00096, complete in this genome):
Step 1: D-Glyceraldehyde 3-phosphate + Pyruvate <=> 1-Deoxy-D-xylulose 5-phosphate. Pyruvate + D-Glyceraldehyde 3-phosphate <=> 1-Deoxy-D-xylulose 5-phosphate + CO2 (R05636, EC 2.2.1.7). Catalysed by 1-deoxy-D-xylulose-5-phosphate synthase: Acfer_0851, Acfer_1570.
Step 2: 1-Deoxy-D-xylulose 5-phosphate => 2-C-Methyl-D-erythritol 4-phosphate. 2-C-Methyl-D-erythritol 4-phosphate + NADP+ <=> 1-Deoxy-D-xylulose 5-phosphate + NADPH + H+ (R05688, EC 1.1.1.267). Catalysed by 1-deoxy-D-xylulose-5-phosphate reductoisomerase: Acfer_1375.
Step 3: 2-C-Methyl-D-erythritol 4-phosphate => 4-(Cytidine 5'-diphospho)-2-C-methyl-D-erythritol. 2-C-Methyl-D-erythritol 4-phosphate + CTP <=> 4-(Cytidine 5'-diphospho)-2-C-methyl-D-erythritol + Diphosphate (R05633, EC 2.7.7.60). Catalysed by 2-C-methyl-D-erythritol 4-phosphate cytidylyltransferase: Acfer_0744; 2-C-methyl-D-erythritol 4-phosphate cytidylyltransferase / 2-C-methyl-D-erythritol 2,4-cyclodiphosphate synthase: Acfer_0719.
Step 4: 4-(Cytidine 5'-diphospho)-2-C-methyl-D-erythritol => 2-Phospho-4-(cytidine 5'-diphospho)-2-C-methyl-D-erythritol. 4-(Cytidine 5'-diphospho)-2-C-methyl-D-erythritol + ATP <=> 2-Phospho-4-(cytidine 5'-diphospho)-2-C-methyl-D-erythritol + ADP (R05634, EC 2.7.1.148). Catalysed by 4-diphosphocytidyl-2-C-methyl-D-erythritol kinase: Acfer_1450.
Step 5: 2-Phospho-4-(cytidine 5'-diphospho)-2-C-methyl-D-erythritol => 2-C-Methyl-D-erythritol 2,4-cyclodiphosphate. 2-Phospho-4-(cytidine 5'-diphospho)-2-C-methyl-D-erythritol <=> 2-C-Methyl-D-erythritol 2,4-cyclodiphosphate + CMP (R05637, EC 4.6.1.12). Catalysed by 2-C-methyl-D-erythritol 4-phosphate cytidylyltransferase / 2-C-methyl-D-erythritol 2,4-cyclodiphosphate synthase: Acfer_0719.
Step 6: 2-C-Methyl-D-erythritol 2,4-cyclodiphosphate => 1-Hydroxy-2-methyl-2-butenyl 4-diphosphate. 2-C-Methyl-D-erythritol 2,4-cyclodiphosphate + 2 Reduced ferredoxin <=> 1-Hydroxy-2-methyl-2-butenyl 4-diphosphate + H2O + 2 Oxidized ferredoxin (R08689, EC 1.17.7.1). Catalysed by (E)-4-hydroxy-3-methylbut-2-enyl-diphosphate synthase: Acfer_1373. Alternatively: 1-Hydroxy-2-methyl-2-butenyl 4-diphosphate + H2O + Oxidized flavodoxin <=> 2-C-Methyl-D-erythritol 2,4-cyclodiphosphate + Reduced flavodoxin (R10859, EC 1.17.7.3). Catalysed by (E)-4-hydroxy-3-methylbut-2-enyl-diphosphate synthase: Acfer_1373.
Step 7: 1-Hydroxy-2-methyl-2-butenyl 4-diphosphate => Isopentenyl diphosphate. Reaction R05884. No gene is listed for this step.
Step 8: Isopentenyl diphosphate <=> Dimethylallyl diphosphate (R01123, EC 5.3.3.2). Catalysed by isopentenyl-diphosphate Delta-isomerase: Acfer_1238.

C10-C20 isoprenoid biosynthesis, bacteria (module M00364, complete in this genome):
Step 1: Dimethylallyl diphosphate + Isopentenyl diphosphate => Geranyl diphosphate. Dimethylallyl diphosphate + Isopentenyl diphosphate <=> Diphosphate + Geranyl diphosphate (R01658, EC 2.5.1.1). Catalysed by geranylgeranyl diphosphate synthase, type II: Acfer_0850.
Step 2: Geranyl diphosphate + Isopentenyl diphosphate => trans,trans-Farnesyl diphosphate. Geranyl diphosphate + Isopentenyl diphosphate <=> Diphosphate + trans,trans-Farnesyl diphosphate (R02003, EC 2.5.1.10). Catalysed by geranylgeranyl diphosphate synthase, type II: Acfer_0850.
Step 3: trans,trans-Farnesyl diphosphate + Isopentenyl diphosphate => Geranylgeranyl diphosphate. trans,trans-Farnesyl diphosphate + Isopentenyl diphosphate <=> Diphosphate + Geranylgeranyl diphosphate (R02061, EC 2.5.1.29). Catalysed by geranylgeranyl diphosphate synthase, type II: Acfer_0850.

Further reactions:
Acetyl-CoA <=> Acetoacetyl-CoA. 2 Acetyl-CoA <=> CoA + Acetoacetyl-CoA (R00238, EC 2.3.1.9). Catalysed by acetyl-CoA C-acetyltransferase: Acfer_0375, Acfer_1478.
trans,trans-Farnesyl diphosphate => di-trans,poly-cis-Undecaprenyl diphosphate. trans,trans-Farnesyl diphosphate + 8 Isopentenyl diphosphate <=> di-trans,poly-cis-Undecaprenyl diphosphate + 8 Diphosphate (R06447, EC 2.5.1.31). Catalysed by undecaprenyl diphosphate synthase: Acfer_1377.

Other genes on the map:
Acfer_1239: hydroxymethylbutenyl pyrophosphate reductase [K02945]

Modules complete in this genome:
C10-C20 isoprenoid biosynthesis, bacteria (M00364)
C5 isoprenoid biosynthesis, non-mevalonate pathway (M00096)
